GDP-L-fucose biosynthesis I (from GDP-D-mannose)

Organism: Saccharum spontaneum
Source: Plant Reactome R-SSP-1119620

Inferred computationally, by protein orthology, from the curated rice pathway; names of forms and residue numbers follow that pathway's proteins.

Part of: Carbohydrate metabolism

Steps in order:

Step 1. GDP-mannose 4,6-dehydratase
Inputs: GDP-Man [cytosol]
Outputs: H2O [cytosol] + GDP-4-dehydro-6-deoxy-D-mannose [cytoplasm]
Catalyst: GDP-mannose 4,6-dehydratase [Golgi membrane], GDP-mannose 4,6-dehydratase activity (EC 4.2.1.47)
Where:
  GDP-Man = GDP-alpha-D-mannose(2-)
  GDP-4-dehydro-6-deoxy-D-mannose = GDP-4-dehydro-6-deoxy-alpha-D-mannose
  GDP-mannose 4,6-dehydratase = any of Sspon.02G0011000-2B, Homologues of NAD dependent epimerase/dehydratase family domain containing protein (LOC_OS04G52730.1), Homologues of GDP-mannose 4,6 dehydratase 2 (LOC_OS06G04620.1), Sspon.04G0001770-3C, Homologues of NAD dependent epimerase/dehydratase family protein (LOC_OS08G03570.1), Sspon.01G0052040-2P, Homologues of UDP-glucuronate 4-epimerase (LOC_OS03G14540.1), Sspon.04G0001770-1P, Homologues of UEL-1, Homologues of NAD dependent epimerase/dehydratase family domain containing protein (LOC_OS03G17000.1), Sspon.01G0051090-1C
  Homologues of NAD dependent epimerase/dehydratase family domain containing protein (LOC_OS04G52730.1) = any of Sspon.05G0023240-1P, Sspon.05G0023240-2C
  Homologues of GDP-mannose 4,6 dehydratase 2 (LOC_OS06G04620.1) = any of Sspon.08G0015940-3D, Sspon.08G0015940-2B
  Homologues of NAD dependent epimerase/dehydratase family protein (LOC_OS08G03570.1) = any of Sspon.01G0038650-2C, Sspon.01G0038650-3D
  Homologues of UDP-glucuronate 4-epimerase (LOC_OS03G14540.1) = any of Sspon.01G0037250-1P, Sspon.01G0037250-2D
  Homologues of UEL-1 = any of Sspon.02G0052240-1C, Sspon.02G0052240-2D
  Homologues of NAD dependent epimerase/dehydratase family domain containing protein (LOC_OS03G17000.1) = any of Sspon.01G0052050-2P, Sspon.01G0052050-3P
Leads to: step 2

Step 2. GDP-L-fucose synthase
Inputs: NADPH [cytosol] + GDP-4-dehydro-6-deoxy-D-mannose [cytoplasm]
Outputs: NADP+ [cytosol] + GDP-Fuc [cytosol]
Catalyst: Sspon.08G0019340-2C [cytosol], GDP-L-fucose synthase activity (EC 1.1.1.271)
Where:
  GDP-Fuc = GDP-L-fucose

Participating genes (18): Sspon.01G0037250-1P, Sspon.01G0037250-2D, Sspon.01G0038650-2C, Sspon.01G0038650-3D, Sspon.01G0051090-1C, Sspon.01G0052040-2P, Sspon.01G0052050-2P, Sspon.01G0052050-3P, Sspon.02G0011000-2B, Sspon.02G0052240-1C, Sspon.02G0052240-2D, Sspon.04G0001770-1P, Sspon.04G0001770-3C, Sspon.05G0023240-1P, Sspon.05G0023240-2C, Sspon.08G0015940-2B, Sspon.08G0015940-3D, Sspon.08G0019340-2C